Cell wall organisation > cutin and suberin > cuticular lipid formation > alkane-forming pathway > CER1-CER3 alkane-forming complex > aldehyde decarbonylase component CER1
Brassica rapa, MapMan bin assignment (PLAZA 5.0)

Identifier: 21.9.1.7.1.1
Parent bin: Cell wall organisation > cutin and suberin > cuticular lipid formation > alkane-forming pathway > CER1-CER3 alkane-forming complex

Genes assigned to this bin (3):
- BraA09t42283Z
- BraA04t18364Z
- BraA04t18366Z
